Pathway: Glycerolipid metabolism - Helobdella robusta
KEGG pathway hro00561
Organism: Helobdella robusta (Eukaryotes > Animals > other Protostomes > Annelids)
Derived from the reference map by orthology, which does not show that the pathway is active here.
Class: Metabolism > Lipid metabolism

Triacylglycerol biosynthesis (module M00089, complete in this genome):
Step 1: sn-Glycerol 3-phosphate => 1-Acyl-sn-glycerol 3-phosphate. sn-Glycerol 3-phosphate + Acyl-CoA <=> 1-Acyl-sn-glycerol 3-phosphate + CoA (R00851, EC 2.3.1.15). Catalysed by glycerol-3-phosphate O-acyltransferase 1/2: HELRODRAFT_93316; glycerol-3-phosphate O-acyltransferase 3/4: HELRODRAFT_186124.
Step 2: 1-Acyl-sn-glycerol 3-phosphate => Phosphatidate. Phosphatidate + CoA <=> 1-Acyl-sn-glycerol 3-phosphate + Acyl-CoA (R02241, EC 2.3.1.51). Catalysed by lysophosphatidate acyltransferase: HELRODRAFT_94757; lysophospholipid acyltransferase 1/2: HELRODRAFT_120427, HELRODRAFT_121109, HELRODRAFT_183969; lysophosphatidic acid acyltransferase / lysophosphatidylinositol acyltransferase: HELRODRAFT_66433; lysophosphatidiate acyltransferase: HELRODRAFT_75793, HELRODRAFT_77464.
Step 3: Phosphatidate => 1,2-Diacyl-sn-glycerol. Phosphatidate + H2O <=> 1,2-Diacyl-sn-glycerol + Orthophosphate (R02239, EC 3.1.3.4). Catalysed by phospholipid phosphatase: HELRODRAFT_116983, HELRODRAFT_186273, HELRODRAFT_193353, HELRODRAFT_194939.
Step 4: 1,2-Diacyl-sn-glycerol => Triacylglycerol. Triacylglycerol + CoA <=> 1,2-Diacyl-sn-glycerol + Acyl-CoA (R02251, EC 2.3.1.20). Catalysed by diacylglycerol O-acyltransferase 1: HELRODRAFT_193513.

Acylglycerol degradation (module M00098, complete in this genome):
Step 1: Triacylglycerol => 1,2-Diacyl-sn-glycerol. Triacylglycerol + H2O <=> 1,2-Diacyl-sn-glycerol + Fatty acid (R02250, EC 3.1.1.3). Catalysed by pancreatic lipase-related protein 1: HELRODRAFT_105263, HELRODRAFT_63631.
Step 2: 1,2-Diacyl-sn-glycerol => 1-Acylglycerol. 1,2-Diacyl-sn-glycerol + H2O <=> 1-Acylglycerol + Fatty acid (R02687, EC 3.1.1.3). Catalysed by pancreatic lipase-related protein 1: HELRODRAFT_105263, HELRODRAFT_63631.
Step 3: 1-Acylglycerol => Glycerol. 1-Acylglycerol + H2O <=> Glycerol + Fatty acid (R01351, EC 3.1.1.23). Catalysed by acylglycerol lipase: HELRODRAFT_108482, HELRODRAFT_165792, HELRODRAFT_165793, HELRODRAFT_165794, HELRODRAFT_96384; abhydrolase domain-containing protein 16A: HELRODRAFT_185319.

Further reactions:
  Glycerol => sn-Glycerol 3-phosphate. ATP + Glycerol <=> ADP + sn-Glycerol 3-phosphate (R00847, EC 2.7.1.30). Catalysed by glycerol kinase: HELRODRAFT_93977.
  1-Acylglycerol => 1-Acyl-sn-glycerol 3-phosphate. ATP + 1-Acylglycerol <=> ADP + 1-Acyl-sn-glycerol 3-phosphate (R02757, EC 2.7.1.94). Catalysed by acylglycerol kinase: HELRODRAFT_193990.
  1-Acylglycerol => 1,2-Diacyl-sn-glycerol. Acyl-CoA + 1-Acylglycerol <=> CoA + 1,2-Diacyl-sn-glycerol (R03755, EC 2.3.1.22). Catalysed by DGAT1/2-independent enzyme synthesizing storage lipids: HELRODRAFT_157832.
  1,2-Diacyl-sn-glycerol => Phosphatidate. ATP + 1,2-Diacyl-sn-glycerol <=> ADP + Phosphatidate (R02240, EC 2.7.1.107). Catalysed by diacylglycerol kinase (ATP): HELRODRAFT_106357, HELRODRAFT_128981, HELRODRAFT_81183, HELRODRAFT_83783, HELRODRAFT_95052.
  1-Acylglycerol => 1,2-Diacyl-sn-glycerol. 2,3-Dehydroacyl-CoA + 1-Acylglycerol <=> CoA + 1,2-Diacyl-sn-glycerol (R03756, EC 2.3.1.22). Catalysed by DGAT1/2-independent enzyme synthesizing storage lipids: HELRODRAFT_157832.
  D-Glyceraldehyde <=> D-Glycerate. D-Glyceraldehyde + NAD+ + H2O <=> D-Glycerate + NADH + H+ (R01752, EC 1.2.1.3). Catalysed by aldehyde dehydrogenase (NAD+): HELRODRAFT_187499, HELRODRAFT_194011, HELRODRAFT_97056; aldehyde dehydrogenase family 9 member A1: HELRODRAFT_112795; aldehyde dehydrogenase family 7 member A1: HELRODRAFT_157787.
  D-Glycerate => 2-Phospho-D-glycerate. D-Glycerate + ATP <=> 2-Phospho-D-glycerate + ADP (R08572, EC 2.7.1.165). Catalysed by glycerate 2-kinase: HELRODRAFT_187749.
  Glycerol <=> D-Glyceraldehyde. Glycerol + NADP+ <=> D-Glyceraldehyde + NADPH + H+ (R01041, EC 1.1.1.2). Catalysed by alcohol dehydrogenase (NADP+): HELRODRAFT_101948, HELRODRAFT_90848.

Modules complete in this genome:
  Acylglycerol degradation (M00098)
  Triacylglycerol biosynthesis (M00089)
